A KEGG organism pathway
Organism: Strigops habroptila (Kakapo) (Eukaryotes > Animals > Birds > Psittaciformes)
Projected from a reference pathway through KEGG orthologs, so not all of it need apply to this organism.

Reaction sequence 1
(1) L-Tyrosine => 3-(4-Hydroxyphenyl)pyruvate. L-Tyrosine + 2-Oxoglutarate <=> 3-(4-Hydroxyphenyl)pyruvate + L-Glutamate (R00734, EC 2.6.1.1, 2.6.1.5). Catalysed by tyrosine aminotransferase: TAT (115618950); aspartate aminotransferase, cytoplasmic: GOT1 (115608020); aspartate aminotransferase, mitochondrial: 115619202, GOT2 (115619485). Alternatively: L-Tyrosine + H2O + Oxygen <=> 3-(4-Hydroxyphenyl)pyruvate + Ammonia + Hydrogen peroxide (R00729, EC 1.4.3.2). Catalysed by L-amino-acid oxidase: IL4I1 (115618843).
(2) 3-(4-Hydroxyphenyl)pyruvate => Homogentisate. 3-(4-Hydroxyphenyl)pyruvate + Oxygen <=> Homogentisate + CO2 (R02521, EC 1.13.11.27). Catalysed by 4-hydroxyphenylpyruvate dioxygenase: HPD (115614300).
(3) Homogentisate => 4-Maleylacetoacetate. Homogentisate + Oxygen <=> 4-Maleylacetoacetate (R02519, EC 1.13.11.5). Catalysed by homogentisate 1,2-dioxygenase: HGD (115601492).
(4) 4-Maleylacetoacetate <=> 4-Fumarylacetoacetate (R03181, EC 5.2.1.2). Catalysed by maleylacetoacetate isomerase: GSTZ1 (115606154).
(5) 4-Fumarylacetoacetate => Acetoacetate + Fumarate. Acetoacetate + Fumarate <=> 4-Fumarylacetoacetate + H2O (R01364, EC 3.7.1.2). Catalysed by fumarylacetoacetase: FAH (115612534).

Reaction sequence 2
(1) L-Tyrosine => 3,4-Dihydroxy-L-phenylalanine. L-Tyrosine + Oxygen <=> 3,4-Dihydroxy-L-phenylalanine + H2O (R00731, EC 1.14.18.1). Catalysed by tyrosinase: TYR (115603879). Alternatively: Tetrahydrobiopterin + L-Tyrosine + Oxygen <=> 3,4-Dihydroxy-L-phenylalanine + Dihydrobiopterin + H2O (R01815, EC 1.14.16.2). Catalysed by tyrosine 3-monooxygenase: 115605549, TH (115607482).
(2) 3,4-Dihydroxy-L-phenylalanine => Dopamine. 3,4-Dihydroxy-L-phenylalanine <=> Dopamine + CO2 (R02080, EC 4.1.1.28). Catalysed by aromatic-L-amino-acid/L-tryptophan decarboxylase: DDC (115615435).
(3) Dopamine => L-Noradrenaline. Dopamine + 2 Ascorbate + Oxygen <=> L-Noradrenaline + 2 Monodehydroascorbate + H2O (R02535, EC 1.14.17.1). Catalysed by dopamine beta-monooxygenase: DBH (115617137).
(4) L-Noradrenaline => L-Adrenaline. S-Adenosyl-L-methionine + L-Noradrenaline <=> S-Adenosyl-L-homocysteine + L-Adrenaline (R02533, EC 2.1.1.28). Catalysed by phenylethanolamine N-methyltransferase: PNMT (115617688).

Reaction sequence 3
(1) L-Tyrosine => 3-Iodo-L-tyrosine. Hydroiodic acid + 3-Iodo-L-tyrosine <=> Iodine + L-Tyrosine (R03539, EC 1.11.1.8). Catalysed by thyroid peroxidase: TPO (115609450).
(2) 3-Iodo-L-tyrosine => 3,5-Diiodo-L-tyrosine. Hydroiodic acid + 3,5-Diiodo-L-tyrosine <=> 3-Iodo-L-tyrosine + Iodine (R03973, EC 1.11.1.8). Catalysed by thyroid peroxidase: TPO.
(3) 3,5-Diiodo-L-tyrosine => Triiodothyronine. 3-Iodo-L-tyrosine + 3,5-Diiodo-L-tyrosine + Hydrogen peroxide <=> Triiodothyronine + Dehydroalanine + 2 H2O (R03953, EC 1.11.1.8). Catalysed by thyroid peroxidase: TPO.
(4) From the product of step 2: 3,5-Diiodo-L-tyrosine => Thyroxine. 2 3,5-Diiodo-L-tyrosine + Hydrogen peroxide <=> Thyroxine + Dehydroalanine + 2 H2O (R03208, EC 1.11.1.8). Catalysed by thyroid peroxidase: TPO.

Further reactions
* 3,4-Dihydroxyphenylacetaldehyde => 3,4-Dihydroxyphenylacetate. 3,4-Dihydroxyphenylacetaldehyde + NAD+ + H2O <=> 3,4-Dihydroxyphenylacetate + NADH + H+ (R03300, EC 1.2.1.5). Catalysed by aldehyde dehydrogenase (NAD(P)+): ALDH3B1 (115606958), 115606964.
* 3,4-Dihydroxyphenylacetate => Homovanillate. S-Adenosyl-L-methionine + 3,4-Dihydroxyphenylacetate <=> S-Adenosyl-L-homocysteine + Homovanillate (R03304, EC 2.1.1.6). Catalysed by catechol O-methyltransferase: 115604471, COMT (115614190).
* 3,4-Dihydroxyphenylacetaldehyde => 3,4-Dihydroxyphenylacetate. 3,4-Dihydroxyphenylacetaldehyde + NADP+ + H2O <=> 3,4-Dihydroxyphenylacetate + NADPH + H+ (R03302, EC 1.2.1.5). Catalysed by aldehyde dehydrogenase (NAD(P)+): ALDH3B1, 115606964.
* L-Dopachrome <=> 5,6-Dihydroxyindole-2-carboxylate (R03673, EC 5.3.3.12). Catalysed by dopachrome tautomerase: DCT (115603827).
* 5,6-Dihydroxyindole-2-carboxylate => 5,6-Indolequinone-2-carboxylic acid. 2 5,6-Dihydroxyindole-2-carboxylate + Oxygen <=> 2 5,6-Indolequinone-2-carboxylic acid + 2 H2O (R08965, EC 1.14.18.-). Catalysed by tyrosinase-related protein 1: TYRP1 (115601077).
* 5,6-Dihydroxyindole => Indole-5,6-quinone. 2 5,6-Dihydroxyindole + Oxygen <=> 2 Indole-5,6-quinone + 2 H2O (R04884, EC 1.14.18.1). Catalysed by tyrosinase: TYR.
* L-Tyrosine => Tyramine. L-Tyrosine <=> Tyramine + CO2 (R00736, EC 4.1.1.28). Catalysed by aromatic-L-amino-acid/L-tryptophan decarboxylase: DDC.
* Tyramine => 4-Hydroxyphenylacetaldehyde. Tyramine + H2O + Oxygen <=> 4-Hydroxyphenylacetaldehyde + Ammonia + Hydrogen peroxide (R02382, EC 1.4.3.21, 1.4.3.4). Catalysed by monoamine oxidase: 115604123, 115604161; primary-amine oxidase: 115617634, 115617635.
* 4-Hydroxyphenylacetaldehyde <=> 4-Hydroxyphenylacetate. 4-Hydroxyphenylacetaldehyde + NAD+ + H2O <=> 4-Hydroxyphenylacetate + NADH + H+ (R02695, EC 1.2.1.5). Catalysed by aldehyde dehydrogenase (NAD(P)+): ALDH3B1, 115606964.
* 3-Fumarylpyruvate => Pyruvate + Fumarate. 3-Fumarylpyruvate + H2O <=> Fumarate + Pyruvate (R01085, EC 3.7.1.5). Catalysed by acylpyruvate hydrolase: FAHD1 (115607714).
* Gentisate aldehyde => 2,5-Dihydroxybenzoate. 2,5-Dihydroxybenzoate + Hydrogen peroxide <=> Gentisate aldehyde + Oxygen + H2O (R02657, EC 1.2.3.1). Catalysed by aldehyde oxidase: AOX1 (115607863).
* 4-Hydroxyphenylacetaldehyde <=> 4-Hydroxyphenylacetate. 4-Hydroxyphenylacetaldehyde + NADP+ + H2O <=> 4-Hydroxyphenylacetate + NADPH + H+ (R02697, EC 1.2.1.5). Catalysed by aldehyde dehydrogenase (NAD(P)+): ALDH3B1, 115606964.
* L-Tyrosine => Dopaquinone. 3,4-Dihydroxy-L-phenylalanine + L-Tyrosine + Oxygen <=> Dopaquinone + 3,4-Dihydroxy-L-phenylalanine + H2O (R02078, EC 1.14.18.1). Catalysed by tyrosinase: TYR.
* 3-(4-Hydroxyphenyl)pyruvate <=> 2-Hydroxy-3-(4-hydroxyphenyl)propenoate (R03342, EC 5.3.2.1). Catalysed by phenylpyruvate tautomerase: MIF (115614068).
* Dopamine => 3,4-Dihydroxyphenylacetaldehyde. Dopamine + H2O + Oxygen <=> 3,4-Dihydroxyphenylacetaldehyde + Ammonia + Hydrogen peroxide (R04300, EC 1.4.3.21, 1.4.3.4). Catalysed by monoamine oxidase: 115604123, 115604161; primary-amine oxidase: 115617634, 115617635.
* Dopamine => 3-Methoxytyramine. S-Adenosyl-L-methionine + Dopamine <=> S-Adenosyl-L-homocysteine + 3-Methoxytyramine (R04301, EC 2.1.1.6). Catalysed by catechol O-methyltransferase: 115604471, COMT.
* 3-Methoxytyramine => 3-Methoxy-4-hydroxyphenylacetaldehyde. 3-Methoxytyramine + H2O + Oxygen <=> 3-Methoxy-4-hydroxyphenylacetaldehyde + Hydrogen peroxide + Ammonia (R04890, EC 1.4.3.4). Catalysed by monoamine oxidase: 115604123, 115604161.
* 3-Methoxy-4-hydroxyphenylacetaldehyde => Homovanillate. 3-Methoxy-4-hydroxyphenylacetaldehyde + NAD+ + H2O <=> Homovanillate + NADH + H+ (R04888, EC 1.2.1.5). Catalysed by aldehyde dehydrogenase (NAD(P)+): ALDH3B1, 115606964.
* 3-Methoxy-4-hydroxyphenylacetaldehyde => Homovanillate. 3-Methoxy-4-hydroxyphenylacetaldehyde + NADP+ + H2O <=> Homovanillate + NADPH + H+ (R04889, EC 1.2.1.5). Catalysed by aldehyde dehydrogenase (NAD(P)+): ALDH3B1, 115606964.
* L-Noradrenaline => 3,4-Dihydroxymandelaldehyde. L-Noradrenaline + H2O + Oxygen <=> 3,4-Dihydroxymandelaldehyde + Ammonia + Hydrogen peroxide (R02532, EC 1.4.3.4). Catalysed by monoamine oxidase: 115604123, 115604161.
* 3,4-Dihydroxymandelaldehyde <=> 3,4-Dihydroxymandelate. 3,4-Dihydroxymandelaldehyde + NAD+ + H2O <=> 3,4-Dihydroxymandelate + NADH + H+ (R04882, EC 1.2.1.5). Catalysed by aldehyde dehydrogenase (NAD(P)+): ALDH3B1, 115606964.
* 3,4-Dihydroxymandelate <=> 3-Methoxy-4-hydroxymandelate. S-Adenosyl-L-methionine + 3,4-Dihydroxymandelate <=> S-Adenosyl-L-homocysteine + 3-Methoxy-4-hydroxymandelate (R04887, EC 2.1.1.6). Catalysed by catechol O-methyltransferase: 115604471, COMT.
* 3,4-Dihydroxymandelaldehyde <=> 3,4-Dihydroxymandelate. 3,4-Dihydroxymandelaldehyde + NADP+ + H2O <=> 3,4-Dihydroxymandelate + NADPH + H+ (R04883, EC 1.2.1.5). Catalysed by aldehyde dehydrogenase (NAD(P)+): ALDH3B1, 115606964.
* L-Noradrenaline => L-Normetanephrine. S-Adenosyl-L-methionine + L-Noradrenaline <=> S-Adenosyl-L-homocysteine + L-Normetanephrine (R02534, EC 2.1.1.6). Catalysed by catechol O-methyltransferase: 115604471, COMT.
* L-Normetanephrine => 3-Methoxy-4-hydroxyphenylglycolaldehyde. L-Normetanephrine + H2O + Oxygen <=> 3-Methoxy-4-hydroxyphenylglycolaldehyde + Ammonia + Hydrogen peroxide (R04893, EC 1.4.3.4). Catalysed by monoamine oxidase: 115604123, 115604161.
* 3-Methoxy-4-hydroxyphenylglycolaldehyde => 3-Methoxy-4-hydroxymandelate. 3-Methoxy-4-hydroxyphenylglycolaldehyde + NAD+ + H2O <=> 3-Methoxy-4-hydroxymandelate + NADH + H+ (R04891, EC 1.2.1.5). Catalysed by aldehyde dehydrogenase (NAD(P)+): ALDH3B1, 115606964.
* 3-Methoxy-4-hydroxyphenylglycolaldehyde => 3-Methoxy-4-hydroxymandelate. 3-Methoxy-4-hydroxyphenylglycolaldehyde + NADP+ + H2O <=> 3-Methoxy-4-hydroxymandelate + NADPH + H+ (R04892, EC 1.2.1.5). Catalysed by aldehyde dehydrogenase (NAD(P)+): ALDH3B1, 115606964.
* L-Adrenaline => 3,4-Dihydroxymandelaldehyde. L-Adrenaline + H2O + Oxygen <=> 3,4-Dihydroxymandelaldehyde + Methylamine + Hydrogen peroxide (R02919, EC 1.4.3.4). Catalysed by monoamine oxidase: 115604123, 115604161.
* L-Adrenaline => L-Metanephrine. S-Adenosyl-L-methionine + L-Adrenaline <=> S-Adenosyl-L-homocysteine + L-Metanephrine (R02920, EC 2.1.1.6). Catalysed by catechol O-methyltransferase: 115604471, COMT.
* L-Metanephrine => 3-Methoxy-4-hydroxyphenylglycolaldehyde. L-Metanephrine + H2O + Oxygen <=> 3-Methoxy-4-hydroxyphenylglycolaldehyde + Hydrogen peroxide + Methylamine (R04894, EC 1.4.3.4). Catalysed by monoamine oxidase: 115604123, 115604161.
* 3,4-Dihydroxyphenylethyleneglycol <=> 3,4-Dihydroxymandelaldehyde. 3,4-Dihydroxyphenylethyleneglycol + NAD+ <=> 3,4-Dihydroxymandelaldehyde + NADH + H+ (R04880, EC 1.1.1.1). Catalysed by S-(hydroxymethyl)glutathione dehydrogenase / alcohol dehydrogenase: 115610328; alcohol dehydrogenase 1/7: 115610712.
* 3,4-Dihydroxyphenylethyleneglycol => 3-Methoxy-4-hydroxyphenylethyleneglycol. S-Adenosyl-L-methionine + 3,4-Dihydroxyphenylethyleneglycol <=> S-Adenosyl-L-homocysteine + 3-Methoxy-4-hydroxyphenylethyleneglycol (R04881, EC 2.1.1.6). Catalysed by catechol O-methyltransferase: 115604471, COMT.

This pathway is Tyrosine metabolism - Strigops habroptila (Kakapo).
KEGG pathway shab00350
Class: Metabolism > Amino acid metabolism

Modules complete in this genome
* Thyroid hormone biosynthesis, tyrosine => triiodothyronine/thyroxine (M00043)
* Catecholamine biosynthesis, tyrosine => dopamine => noradrenaline => adrenaline (M00042)
* Tyrosine degradation, tyrosine => homogentisate (M00044)
